Regulon: Manes.14G065600 targets (part 2 of 3)
Species: Manihot esculenta
Database: PlantRegMap
Method: promoter scan with the factor's binding motif, no further support

Genes with the motif in their promoter, continued:
Manes.11G016700 Manes.09G118200 Manes.02G034100 Manes.06G157300 Manes.18G006400 Manes.02G040600 Manes.08G173400 Manes.02G204500 Manes.07G019800 Manes.10G048300 Manes.04G047400 Manes.14G146300 Manes.06G009700 Manes.01G091900 Manes.06G123700 Manes.02G089600 Manes.06G110700 Manes.13G068700 Manes.01G081400 Manes.02G076600 Manes.08G152300 Manes.16G099600 Manes.03G195600 Manes.09G150200 Manes.06G032700
Manes.08G009100 Manes.04G005300 Manes.17G070100 Manes.06G022600 Manes.06G114100 Manes.09G092800 Manes.01G213300 Manes.13G110900 Manes.02G079100 Manes.08G164100 Manes.13G045200 Manes.15G024200 Manes.18G026200 Manes.S056600 Manes.02G139800 Manes.15G078300 Manes.S054600 Manes.08G007400 Manes.04G115100 Manes.04G142600 Manes.12G069600 Manes.07G130000 Manes.02G079800 Manes.04G017700 Manes.14G125200
Manes.09G127200 Manes.03G048400 Manes.13G008500 Manes.17G015400 Manes.03G064800 Manes.13G094400 Manes.02G032500 Manes.03G082100 Manes.17G094900 Manes.07G088800 Manes.12G026100 Manes.05G109000 Manes.03G039500 Manes.05G085500 Manes.05G016100 Manes.14G066200 Manes.04G038500 Manes.06G128500 Manes.02G164700 Manes.01G045800 Manes.01G270100 Manes.02G048700 Manes.04G105300 Manes.13G014200 Manes.17G110900
Manes.18G038600 Manes.01G033700 Manes.03G035300 Manes.03G061600 Manes.03G008900 Manes.15G001300 Manes.11G141700 Manes.02G081400 Manes.07G139600 Manes.11G110800 Manes.08G072900 Manes.03G080500 Manes.06G153100 Manes.05G068700 Manes.16G068400 Manes.16G053400 Manes.03G134700 Manes.15G150600 Manes.14G103400 Manes.01G086200 Manes.02G138600 Manes.09G081900 Manes.16G031700 Manes.01G245100 Manes.12G074700
Manes.02G096200 Manes.08G060800 Manes.17G080700 Manes.02G214100 Manes.17G085200 Manes.01G200800 Manes.02G066300 Manes.01G165900 Manes.13G132500 Manes.02G216200 Manes.05G027500 Manes.03G033700 Manes.07G128100 Manes.09G105100 Manes.14G000200 Manes.13G077200 Manes.01G265600 Manes.12G034900 Manes.02G122700 Manes.12G069500 Manes.03G024300 Manes.09G020600 Manes.05G204400 Manes.10G021200 Manes.03G207900
Manes.02G123500 Manes.14G095900 Manes.14G080400 Manes.17G058400 Manes.11G106500 Manes.06G030400 Manes.03G111800 Manes.14G120800 Manes.08G120900 Manes.04G146100 Manes.09G025000 Manes.07G016100 Manes.05G103900 Manes.06G030600 Manes.10G034900 Manes.08G094900 Manes.07G123400 Manes.S085000 Manes.12G044800 Manes.16G010300 Manes.15G070500 Manes.02G092500 Manes.08G125800 Manes.15G083400 Manes.15G139900
Manes.01G186700 Manes.01G216900 Manes.05G023100 Manes.04G130700 Manes.13G009100 Manes.08G104400 Manes.14G000700 Manes.09G043100 Manes.03G036900 Manes.15G040300 Manes.05G016900 Manes.10G009400 Manes.08G027200 Manes.01G199300 Manes.05G060300 Manes.12G122700 Manes.07G095400 Manes.05G203800 Manes.08G147400 Manes.03G007700 Manes.07G128400 Manes.18G039200 Manes.07G119000 Manes.11G088000 Manes.S015500
Manes.04G131600 Manes.12G090600 Manes.10G000400 Manes.10G126700 Manes.01G161400 Manes.08G168900 Manes.07G135900 Manes.11G113700 Manes.01G190100 Manes.01G124500 Manes.13G056800 Manes.13G105500 Manes.03G050900 Manes.01G035700 Manes.14G014900 Manes.17G022700 Manes.15G003100 Manes.06G054200 Manes.02G118700 Manes.15G020600 Manes.03G067400 Manes.01G091600 Manes.03G037000 Manes.01G066600 Manes.07G134800
Manes.09G186200 Manes.05G134800 Manes.06G019600 Manes.02G166400 Manes.10G017100 Manes.07G003900 Manes.01G063400 Manes.03G198900 Manes.06G024400 Manes.03G156000 Manes.04G148000 Manes.16G053100 Manes.13G141000 Manes.10G025000 Manes.15G043600 Manes.08G011400 Manes.08G054200 Manes.13G006600 Manes.01G083100 Manes.01G214900 Manes.02G092100 Manes.14G143700 Manes.11G077700 Manes.01G174700 Manes.14G039800
Manes.02G072200 Manes.13G060900 Manes.05G023900 Manes.05G145300 Manes.S030200 Manes.02G139400 Manes.01G064100 Manes.06G129200 Manes.13G096300 Manes.04G084900 Manes.05G002700 Manes.18G117800 Manes.02G202000 Manes.05G132100 Manes.16G024400 Manes.02G134200 Manes.03G109100 Manes.08G103900 Manes.03G087700 Manes.16G116300 Manes.06G086900 Manes.12G030300 Manes.07G096400 Manes.14G081900 Manes.10G010900
Manes.S047000 Manes.12G093400 Manes.11G157700 Manes.S030500 Manes.06G018300 Manes.08G143700 Manes.17G029500 Manes.02G016600 Manes.12G035000 Manes.08G171100 Manes.16G011200 Manes.08G094700 Manes.03G205900 Manes.01G050000 Manes.12G116100 Manes.14G007200 Manes.16G028400 Manes.08G046700 Manes.12G102400 Manes.15G069100 Manes.01G009800 Manes.02G079000 Manes.12G140400 Manes.18G048400 Manes.06G114200
Manes.01G084100 Manes.03G072800 Manes.15G100300 Manes.09G023700 Manes.15G120200 Manes.06G167200 Manes.01G014000 Manes.06G089800 Manes.04G000500 Manes.01G009400 Manes.15G090000 Manes.10G035600 Manes.17G006100 Manes.15G108400 Manes.17G001300 Manes.17G085700 Manes.15G107600 Manes.11G088800 Manes.01G133100 Manes.04G108300 Manes.03G084100 Manes.12G018500 Manes.01G123200 Manes.03G055600 Manes.12G078700
Manes.07G098800 Manes.14G038100 Manes.11G086100 Manes.14G006600 Manes.08G148100 Manes.03G023100 Manes.01G118400 Manes.03G059200 Manes.15G162900 Manes.18G031800 Manes.07G131900 Manes.06G081200 Manes.05G138600 Manes.09G021000 Manes.S002900 Manes.10G034400 Manes.14G055800 Manes.17G060000 Manes.11G005900 Manes.02G163900 Manes.02G107800 Manes.04G086500 Manes.02G155900 Manes.12G027700 Manes.10G145400
Manes.02G195500 Manes.04G027700 Manes.05G187800 Manes.11G042700 Manes.03G108200 Manes.17G038400 Manes.03G029000 Manes.01G182900 Manes.07G024600 Manes.17G097000 Manes.06G006500 Manes.09G029900 Manes.05G027000 Manes.08G040200 Manes.14G044200 Manes.11G062400 Manes.12G145100 Manes.01G235800 Manes.11G123300 Manes.05G169900 Manes.05G067100 Manes.06G062000 Manes.06G009400 Manes.11G136200 Manes.07G009800
Manes.07G067400 Manes.13G030000 Manes.01G268200 Manes.07G121900 Manes.06G105300 Manes.09G057400 Manes.16G128400 Manes.09G188800 Manes.13G035900 Manes.08G084100 Manes.09G036600 Manes.03G078300 Manes.02G131700 Manes.05G025400 Manes.10G084300 Manes.05G084500 Manes.02G104800 Manes.02G016800 Manes.09G135600 Manes.10G031800 Manes.02G025800 Manes.15G188900 Manes.12G019500 Manes.17G045400 Manes.11G050900
Manes.05G063500 Manes.08G144500 Manes.01G025800 Manes.14G061900 Manes.15G182200 Manes.03G027700 Manes.14G024200 Manes.11G036800 Manes.10G032100 Manes.11G073600 Manes.08G114000 Manes.14G004300 Manes.17G031300 Manes.15G064700 Manes.11G015200 Manes.01G154100 Manes.18G095700 Manes.02G120500 Manes.13G108100 Manes.17G051400 Manes.04G154800 Manes.01G100200 Manes.16G137300 Manes.16G039900 Manes.09G059700
Manes.03G072700 Manes.09G068200 Manes.11G097600 Manes.14G096900 Manes.12G125600 Manes.16G076400 Manes.01G193200 Manes.09G042900 Manes.09G173100 Manes.09G056000 Manes.01G070300 Manes.01G048000 Manes.01G063600 Manes.13G079100 Manes.17G081700 Manes.15G056400 Manes.13G044800 Manes.10G105500 Manes.12G155300 Manes.10G140500 Manes.10G132700 Manes.06G023700 Manes.10G051000 Manes.10G071500 Manes.15G129100
Manes.09G072300 Manes.06G095700 Manes.16G078200 Manes.16G001500 Manes.16G039300 Manes.17G062300 Manes.07G003300 Manes.S001800 Manes.03G190900 Manes.06G034100 Manes.01G148900 Manes.08G013200 Manes.01G069600 Manes.18G109000 Manes.02G082900 Manes.09G045800 Manes.04G051700 Manes.06G081400 Manes.03G193900 Manes.08G066800 Manes.01G044300 Manes.05G057800 Manes.13G049900 Manes.01G128300 Manes.11G032900
Manes.17G079300 Manes.07G065100 Manes.05G092000 Manes.03G127500 Manes.12G097800 Manes.17G002800 Manes.05G044700 Manes.17G092400 Manes.14G059500 Manes.05G176700 Manes.09G083600 Manes.02G016500 Manes.05G062400 Manes.09G148700 Manes.06G096200 Manes.16G030500 Manes.01G066700 Manes.05G009600 Manes.07G041800 Manes.10G063700 Manes.09G135900 Manes.01G244800 Manes.07G079200 Manes.09G044800 Manes.01G023600
Manes.02G218100 Manes.03G109700 Manes.16G108400 Manes.13G017500 Manes.14G007000 Manes.09G152700 Manes.10G002800 Manes.08G088500 Manes.15G103500 Manes.05G066200 Manes.14G017500 Manes.10G012800 Manes.14G045000 Manes.05G043100 Manes.15G025300 Manes.01G194200 Manes.07G121400 Manes.09G124500 Manes.14G173400 Manes.11G165000 Manes.02G064900 Manes.17G050800 Manes.12G049200 Manes.05G013500 Manes.18G078000
Manes.01G144500 Manes.14G132600 Manes.06G055900 Manes.09G096400 Manes.S034400 Manes.01G046700 Manes.01G197600 Manes.13G142800 Manes.11G082000 Manes.17G051200 Manes.02G054600 Manes.09G129500 Manes.13G099600 Manes.S092000 Manes.12G059700 Manes.05G124500 Manes.02G009100 Manes.08G018600 Manes.18G091200 Manes.14G031800 Manes.07G013600 Manes.03G081400 Manes.01G108600 Manes.02G222400 Manes.02G152900
Manes.18G143700 Manes.12G126800 Manes.01G178400 Manes.09G084600 Manes.14G004900 Manes.02G182900 Manes.S055000 Manes.01G047100 Manes.16G006300 Manes.06G054600 Manes.15G058100 Manes.03G028000 Manes.10G148000 Manes.13G131100 Manes.S085700 Manes.04G094000 Manes.15G084500 Manes.05G105600 Manes.01G136300 Manes.10G102300 Manes.02G000400 Manes.05G157600 Manes.13G114100 Manes.05G018100 Manes.03G149300
Manes.13G039200 Manes.07G074500 Manes.13G108800 Manes.12G044600 Manes.S097900 Manes.05G128600 Manes.07G028200 Manes.06G059800 Manes.02G116100 Manes.12G130200 Manes.02G150000 Manes.16G082100 Manes.11G015000 Manes.01G114600 Manes.01G262200 Manes.14G146700 Manes.12G069000 Manes.11G007300 Manes.05G154200 Manes.14G008600 Manes.10G121700 Manes.01G138100 Manes.10G096800 Manes.02G119200 Manes.06G039500
Manes.11G049400 Manes.17G033500 Manes.05G063400 Manes.16G014000 Manes.14G098800 Manes.16G069800 Manes.06G156100 Manes.02G004700 Manes.09G130100 Manes.01G163200 Manes.15G137400 Manes.07G141900 Manes.10G030400 Manes.03G186000 Manes.07G101000 Manes.12G111100 Manes.05G110000 Manes.14G101500 Manes.07G066500 Manes.18G042500 Manes.12G066400 Manes.05G104600 Manes.05G087800 Manes.09G183900 Manes.10G068800
Manes.08G061200 Manes.12G143600 Manes.01G153900 Manes.10G071000 Manes.11G109900 Manes.17G076600 Manes.18G021100 Manes.13G100900 Manes.10G003900 Manes.01G191500 Manes.13G015300 Manes.13G015800 Manes.11G165200 Manes.08G030200 Manes.05G019100 Manes.13G098900 Manes.09G036900 Manes.06G001300 Manes.09G176800 Manes.04G001200 Manes.01G189000 Manes.07G088400 Manes.06G082100 Manes.06G143400 Manes.13G099300
Manes.03G042100 Manes.09G137500 Manes.12G100200 Manes.05G116100 Manes.14G057000 Manes.09G004500 Manes.08G087800 Manes.16G026500 Manes.05G123600 Manes.11G148200 Manes.02G037900 Manes.10G021100 Manes.07G037200 Manes.18G127900 Manes.01G252400 Manes.11G026500 Manes.10G062100 Manes.05G195800 Manes.15G113500 Manes.11G104300 Manes.13G005100 Manes.13G144800 Manes.05G021700 Manes.16G022500 Manes.08G169800
Manes.17G051500 Manes.06G051100 Manes.18G040600 Manes.04G158700 Manes.16G101500 Manes.05G097800 Manes.13G153000 Manes.03G109500 Manes.06G098700 Manes.08G131000 Manes.12G030700 Manes.08G086200 Manes.18G032100 Manes.01G052500 Manes.08G156700 Manes.06G022700 Manes.07G093800 Manes.18G115600 Manes.04G079300 Manes.16G111700 Manes.17G096500 Manes.14G140800 Manes.05G053600 Manes.11G012700 Manes.01G131500
Manes.06G060400 Manes.14G139200 Manes.09G107800 Manes.02G212600 Manes.04G134500 Manes.09G182400 Manes.01G012500 Manes.02G142800 Manes.11G145900 Manes.15G110500 Manes.08G074300 Manes.02G193400 Manes.07G069700 Manes.02G170700 Manes.13G075300 Manes.15G021300 Manes.01G152700 Manes.12G122300 Manes.09G123200 Manes.11G039000 Manes.15G166400 Manes.09G102100 Manes.02G041100 Manes.02G215400 Manes.09G041900
Manes.01G174100 Manes.01G116600 Manes.06G002400 Manes.15G156100 Manes.07G050500 Manes.S095700 Manes.13G003300 Manes.15G077400 Manes.01G236300 Manes.06G091200 Manes.01G097200 Manes.13G097000 Manes.02G021800 Manes.04G147100 Manes.09G073200 Manes.14G069000 Manes.15G046800 Manes.11G032700 Manes.01G103900 Manes.18G095300 Manes.08G084000 Manes.03G076700 Manes.10G146800 Manes.04G122200 Manes.12G000900
Manes.06G031100 Manes.08G127700 Manes.09G016500 Manes.09G060000 Manes.16G061300 Manes.13G032600 Manes.08G093000 Manes.09G089100 Manes.07G021400 Manes.13G129500 Manes.14G021000 Manes.18G142500 Manes.12G059500 Manes.S051400 Manes.08G141100 Manes.02G115400 Manes.03G076100 Manes.04G014300 Manes.02G088400 Manes.05G129500 Manes.03G085500 Manes.05G041800 Manes.11G055900 Manes.S086200 Manes.07G014000
Manes.16G108100 Manes.11G000200 Manes.05G070900 Manes.12G024000 Manes.15G012000 Manes.S013700 Manes.15G119800 Manes.13G052400 Manes.09G180000 Manes.12G139300 Manes.01G187600 Manes.07G017500 Manes.01G199800 Manes.06G060900 Manes.06G172700 Manes.14G171800 Manes.10G143000 Manes.17G077800 Manes.06G095600 Manes.01G262500 Manes.16G058200 Manes.09G132700 Manes.10G148900 Manes.02G041500 Manes.16G104600
Manes.03G199600 Manes.02G132400 Manes.03G135800 Manes.03G104200 Manes.11G147800 Manes.13G086000 Manes.13G095700 Manes.03G016000 Manes.12G114300 Manes.14G115200 Manes.01G227800 Manes.01G273100 Manes.01G245500 Manes.18G107100 Manes.06G092800 Manes.04G117600 Manes.15G177400 Manes.03G192100 Manes.14G016100 Manes.05G051900 Manes.04G014500 Manes.16G020900 Manes.01G128100 Manes.S027300 Manes.18G078100
Manes.14G120200 Manes.10G105800 Manes.08G071200 Manes.15G000300 Manes.05G041000 Manes.10G147100 Manes.16G003300 Manes.12G058800 Manes.01G216800 Manes.13G107900 Manes.15G037700 Manes.09G024100 Manes.07G007700 Manes.07G024100 Manes.14G030000 Manes.08G105900 Manes.15G125400 Manes.05G081300 Manes.04G061000 Manes.08G015200 Manes.11G036000 Manes.03G122300 Manes.15G143200 Manes.03G023800 Manes.08G122200
Manes.11G039200 Manes.16G110500 Manes.17G037800 Manes.10G125000 Manes.01G037900 Manes.02G059100 Manes.18G085700 Manes.02G023100 Manes.04G155800 Manes.16G138000 Manes.18G079100 Manes.04G032800 Manes.01G006200 Manes.06G072000 Manes.05G196500 Manes.02G008900 Manes.12G134900 Manes.08G112200 Manes.03G114200 Manes.14G046500 Manes.03G002100 Manes.07G017700 Manes.15G006500 Manes.16G028800 Manes.03G051700
Manes.04G025500 Manes.06G026900 Manes.03G100600 Manes.12G065000 Manes.06G087600 Manes.11G096100 Manes.09G140600 Manes.03G021600 Manes.14G127300 Manes.01G132600 Manes.17G001600 Manes.16G088800 Manes.03G192000 Manes.13G092000 Manes.03G168900 Manes.17G004500 Manes.12G034600 Manes.08G040500 Manes.15G052000 Manes.13G134000 Manes.11G076900 Manes.05G033700 Manes.09G144300 Manes.02G067000 Manes.09G162000
Manes.12G034000 Manes.15G181800 Manes.03G070300 Manes.05G044900 Manes.01G111400 Manes.07G004000 Manes.08G164900 Manes.09G151800 Manes.05G126200 Manes.04G095600 Manes.12G132900 Manes.09G142700 Manes.02G115900 Manes.02G222600 Manes.01G017500 Manes.08G164300 Manes.02G127400 Manes.12G043400 Manes.S015800 Manes.15G093800 Manes.17G114100 Manes.08G074400 Manes.01G166400 Manes.13G066600 Manes.02G134100
Manes.03G054400 Manes.13G077500 Manes.15G155700 Manes.03G012700 Manes.08G018800 Manes.16G109900 Manes.09G030900 Manes.12G137200 Manes.17G032000 Manes.11G073500 Manes.15G174000 Manes.06G113000 Manes.08G094500 Manes.18G110700 Manes.11G112600 Manes.14G015700 Manes.08G001500 Manes.14G133700 Manes.15G064400 Manes.12G116600 Manes.10G128200 Manes.13G023700 Manes.10G120900 Manes.08G089700 Manes.12G150200
Manes.09G186500 Manes.11G113200 Manes.11G074200 Manes.10G031400 Manes.S023800 Manes.05G041300 Manes.15G034400 Manes.03G067500 Manes.04G133500 Manes.14G062200 Manes.17G058200 Manes.11G001500 Manes.11G056000 Manes.05G094000 Manes.12G120800 Manes.14G058100 Manes.14G120600 Manes.13G149400 Manes.02G176700 Manes.15G075400 Manes.16G097900 Manes.14G164400 Manes.12G059800 Manes.01G074900 Manes.15G138700
Manes.10G028600 Manes.11G046900 Manes.13G105400 Manes.06G167100 Manes.S037700 Manes.S042000 Manes.07G013500 Manes.03G163700 Manes.03G101300 Manes.11G066600 Manes.05G133300 Manes.01G016800 Manes.08G040600 Manes.01G208700 Manes.05G058400 Manes.15G004800 Manes.10G049700 Manes.14G022600 Manes.12G071900 Manes.10G016200 Manes.16G022900 Manes.01G265100 Manes.01G257900 Manes.01G268000 Manes.08G044400
Manes.13G133500 Manes.01G068500 Manes.16G103500 Manes.04G104500 Manes.06G159800 Manes.03G178900 Manes.07G107000 Manes.02G063400 Manes.12G115400 Manes.08G116900 Manes.07G105300 Manes.05G070000 Manes.14G017600 Manes.02G151000 Manes.13G094200 Manes.01G207900 Manes.14G131500 Manes.12G071300 Manes.02G177500 Manes.04G045900 Manes.02G194800 Manes.15G069200 Manes.01G194400 Manes.10G032400 Manes.01G014200
Manes.10G032600 Manes.02G037200 Manes.02G130000 Manes.02G205800 Manes.14G112800 Manes.18G115800 Manes.12G082700 Manes.02G191900 Manes.02G119300 Manes.09G031100 Manes.04G045200 Manes.S092900 Manes.13G028800 Manes.S054700 Manes.03G109600 Manes.14G022500 Manes.11G078100 Manes.16G052100 Manes.04G015800 Manes.13G014600 Manes.15G175900 Manes.09G076500 Manes.03G119400 Manes.13G010900 Manes.17G099300
Manes.12G153100 Manes.18G080200 Manes.02G100400 Manes.04G060000 Manes.04G121900 Manes.15G107100 Manes.14G057700 Manes.15G017500 Manes.04G160500 Manes.05G123700 Manes.11G023800 Manes.07G098200 Manes.06G053200 Manes.14G129500 Manes.06G118800 Manes.10G151100 Manes.02G136700 Manes.05G183700 Manes.17G046900 Manes.04G093300 Manes.01G121800 Manes.15G083600 Manes.02G160600 Manes.07G092000 Manes.04G092000
Manes.13G050300 Manes.07G099000 Manes.12G025100 Manes.12G038700 Manes.14G143800 Manes.09G018400 Manes.18G095000 Manes.14G147300 Manes.S045100 Manes.01G114900 Manes.15G140700 Manes.02G035600 Manes.08G103700 Manes.06G141300 Manes.02G033800 Manes.07G034300 Manes.07G095500 Manes.03G017900 Manes.16G080100 Manes.10G145000 Manes.03G059400 Manes.07G104900 Manes.14G038200 Manes.02G180200 Manes.06G101900
Manes.09G133100 Manes.16G004200 Manes.06G055400 Manes.15G011100 Manes.15G151100 Manes.18G102700 Manes.10G104400 Manes.07G030600 Manes.13G016300 Manes.11G078400 Manes.17G065700 Manes.10G095500 Manes.09G147300 Manes.03G022300 Manes.01G196200 Manes.10G042800 Manes.11G019000 Manes.02G218700 Manes.06G096300 Manes.06G156000 Manes.03G172200 Manes.07G122500 Manes.13G035100 Manes.07G056300 Manes.14G161500
Manes.01G053700 Manes.15G023400 Manes.01G200300 Manes.06G113600 Manes.06G096500 Manes.01G162100 Manes.18G012400 Manes.18G108400 Manes.08G088600 Manes.10G106500 Manes.11G068100 Manes.13G088500 Manes.04G011800 Manes.01G050500 Manes.12G024800 Manes.06G143200 Manes.02G129700 Manes.02G001100 Manes.02G134600 Manes.18G021600 Manes.01G049400 Manes.05G192300 Manes.14G013700 Manes.17G046000 Manes.15G164000
Manes.07G063400 Manes.05G004100 Manes.12G107800 Manes.18G003200 Manes.13G136000 Manes.09G086100 Manes.14G135700 Manes.04G096500 Manes.13G099500 Manes.03G037200 Manes.04G042000 Manes.11G013100 Manes.09G160700 Manes.14G126100 Manes.10G013800 Manes.11G087400 Manes.12G128000 Manes.07G081400 Manes.03G184200 Manes.03G169700 Manes.02G017300 Manes.02G148700 Manes.13G125700 Manes.05G146500 Manes.17G105400
Manes.06G022300 Manes.03G164900 Manes.10G119500 Manes.02G123600 Manes.10G140300 Manes.07G008300 Manes.14G116500 Manes.04G134700 Manes.11G046100 Manes.03G192400 Manes.12G101900 Manes.10G116800 Manes.16G000200 Manes.10G135500 Manes.13G062700 Manes.05G161500 Manes.17G022900 Manes.02G068900 Manes.07G125000 Manes.12G001500 Manes.08G014000 Manes.03G163600 Manes.08G100900 Manes.10G031900 Manes.17G066300
Manes.09G090200 Manes.06G163800 Manes.11G050600 Manes.09G177400 Manes.11G138500 Manes.09G145600 Manes.07G134400 Manes.14G089600 Manes.06G103100 Manes.01G019100 Manes.02G165800 Manes.02G137200 Manes.01G200200 Manes.02G118900 Manes.07G068900 Manes.01G177700 Manes.12G125800 Manes.02G056100 Manes.14G066700 Manes.08G113700 Manes.11G002200 Manes.17G109100 Manes.16G073400 Manes.15G153000 Manes.12G052200
Manes.13G057900 Manes.01G173300 Manes.13G091900 Manes.08G103100 Manes.04G109700 Manes.03G184100 Manes.07G092400 Manes.07G115100 Manes.07G094900 Manes.08G128900 Manes.06G076600 Manes.07G020900 Manes.13G154600 Manes.06G114300 Manes.04G122400 Manes.13G075500 Manes.03G099100 Manes.07G023400 Manes.17G023300 Manes.09G182200 Manes.18G001800 Manes.16G020800 Manes.14G150400 Manes.03G152600 Manes.02G023500
Manes.18G098500 Manes.03G085900 Manes.15G165300 Manes.10G064000 Manes.17G049300 Manes.09G088100 Manes.01G273000 Manes.08G094200 Manes.04G016700 Manes.02G187600 Manes.07G079100 Manes.09G173500 Manes.18G104400 Manes.06G159500 Manes.11G060600 Manes.15G078100 Manes.15G152300 Manes.11G153500 Manes.15G055300 Manes.12G118900 Manes.18G014600 Manes.11G125800 Manes.03G008200 Manes.01G210000 Manes.16G006400
Manes.05G184300 Manes.08G068300 Manes.13G077900 Manes.01G267100 Manes.17G076800 Manes.03G143700 Manes.13G119100 Manes.08G170400 Manes.08G154000 Manes.01G180600 Manes.15G014600 Manes.08G114100 Manes.15G068500 Manes.16G023700 Manes.01G180500 Manes.S113800 Manes.07G135500 Manes.08G087700 Manes.11G096800 Manes.05G072600 Manes.05G067200 Manes.04G027600 Manes.05G135700 Manes.03G148700 Manes.03G144400
Manes.02G055400 Manes.01G139800 Manes.13G119700 Manes.02G102500 Manes.08G006400 Manes.01G233000 Manes.13G044700 Manes.14G152600 Manes.14G159600 Manes.15G181300 Manes.03G086100 Manes.02G212100 Manes.09G010000 Manes.S029200 Manes.14G011400 Manes.17G107900 Manes.18G112200 Manes.04G044900 Manes.02G083100 Manes.09G007700 Manes.17G001400 Manes.06G028400 Manes.S097700 Manes.01G032800 Manes.07G015700
Manes.17G068300 Manes.06G139500 Manes.04G004800 Manes.14G097400 Manes.14G117700 Manes.04G119700 Manes.12G118800 Manes.15G031900 Manes.15G004900 Manes.06G019400 Manes.16G007800 Manes.18G035400 Manes.02G130600 Manes.18G022900 Manes.S096800 Manes.01G264700 Manes.15G019400 Manes.15G033600 Manes.08G041900 Manes.09G089700 Manes.18G121600 Manes.01G212600 Manes.18G095400 Manes.16G022100 Manes.06G127900
Manes.02G112300 Manes.12G033500 Manes.18G137900 Manes.01G091200 Manes.11G157900 Manes.07G054700 Manes.03G142400 Manes.15G120400 Manes.06G136600 Manes.17G080900 Manes.17G082800 Manes.02G021500 Manes.04G132000 Manes.15G006300 Manes.14G059200 Manes.17G057300 Manes.01G234900 Manes.16G102800 Manes.02G210500 Manes.14G034300 Manes.14G161300 Manes.06G135400 Manes.07G105900 Manes.05G124100 Manes.08G163600
Manes.15G058400 Manes.14G069200 Manes.06G058900 Manes.06G012800 Manes.18G007400 Manes.12G083900 Manes.09G096700 Manes.12G003800 Manes.13G001100 Manes.18G011900 Manes.14G160800 Manes.05G075700 Manes.14G084200 Manes.02G010000 Manes.06G024900 Manes.03G206400 Manes.10G078900 Manes.02G109600 Manes.10G150400 Manes.15G088400 Manes.08G151800 Manes.03G117000 Manes.18G075000 Manes.08G140300 Manes.18G068600
Manes.05G174100 Manes.15G154200 Manes.08G165800 Manes.13G088100 Manes.05G112500 Manes.18G020800 Manes.01G248500 Manes.02G062600 Manes.02G120600 Manes.12G149000 Manes.02G164500 Manes.16G115800 Manes.09G059800 Manes.15G143700 Manes.08G101900 Manes.09G088800 Manes.01G120600 Manes.12G077200 Manes.02G093100 Manes.05G193700 Manes.13G033800 Manes.10G120500 Manes.17G020800 Manes.12G014700 Manes.03G027900
Manes.05G128200 Manes.05G088100 Manes.15G137500 Manes.06G104300 Manes.18G030600 Manes.S055100 Manes.S055300 Manes.05G202100 Manes.05G118500 Manes.01G120500 Manes.14G108600 Manes.13G136100 Manes.17G077200 Manes.04G031100 Manes.07G122700 Manes.11G100500 Manes.17G008800 Manes.13G034700 Manes.04G133900 Manes.03G056200 Manes.10G149400 Manes.17G099900 Manes.08G115500 Manes.09G150300 Manes.03G107100
Manes.13G015600 Manes.03G165700 Manes.S028100 Manes.09G037300 Manes.04G147300 Manes.01G255300 Manes.06G027100 Manes.17G116800 Manes.03G051100 Manes.15G075500 Manes.06G178700 Manes.18G097700 Manes.04G011700 Manes.01G187900 Manes.09G171000 Manes.07G126800 Manes.18G141000 Manes.08G017700 Manes.03G068100 Manes.02G002500 Manes.01G031700 Manes.S019100 Manes.15G120600 Manes.17G014800 Manes.15G147000
Manes.10G102800 Manes.08G144300 Manes.15G050400 Manes.11G035500 Manes.06G146700 Manes.11G085600 Manes.06G057400 Manes.09G135000 Manes.14G174500 Manes.15G076300 Manes.08G082000 Manes.07G101900 Manes.16G109200 Manes.15G114700 Manes.08G048400 Manes.03G019600 Manes.05G120200 Manes.08G117700 Manes.16G130800 Manes.08G136400 Manes.09G063300 Manes.14G052400 Manes.08G168100 Manes.06G043600 Manes.03G001900
Manes.14G000300 Manes.13G060000 Manes.S060500 Manes.11G124400 Manes.18G110600 Manes.03G050100 Manes.15G012400 Manes.18G110300 Manes.17G103200 Manes.01G171700 Manes.14G034600 Manes.07G078500 Manes.09G182000 Manes.15G018400 Manes.01G237100 Manes.04G130900 Manes.10G085000 Manes.03G127900 Manes.15G118300 Manes.11G153900 Manes.13G134800 Manes.S110700 Manes.05G051300 Manes.12G108900 Manes.06G162800
Manes.03G171200 Manes.03G194300 Manes.01G185000 Manes.14G168800 Manes.14G169600 Manes.03G036300 Manes.07G075000 Manes.08G033000 Manes.15G156200 Manes.15G051900 Manes.03G185800 Manes.13G129400 Manes.02G194500 Manes.01G136900 Manes.03G092300 Manes.02G104200 Manes.14G042500 Manes.04G091800 Manes.02G114200 Manes.10G043600 Manes.05G124000 Manes.08G006200 Manes.05G034900 Manes.06G095000 Manes.05G100000
Manes.06G143100 Manes.08G162900 Manes.14G147700 Manes.14G056300 Manes.11G043600 Manes.01G230300 Manes.13G135500 Manes.04G065500 Manes.11G140500 Manes.12G125700 Manes.11G065400 Manes.08G056500 Manes.13G095000 Manes.02G015200 Manes.01G041900 Manes.01G183500 Manes.08G137000 Manes.06G156500 Manes.17G059000 Manes.11G161400 Manes.03G096300 Manes.11G149600 Manes.06G124500 Manes.05G130000 Manes.07G027300
Manes.17G009300 Manes.06G081000 Manes.05G028200 Manes.05G125600 Manes.05G140400 Manes.01G111800 Manes.02G064200 Manes.01G222900 Manes.11G048800 Manes.13G069800 Manes.05G113800 Manes.17G019900 Manes.S011200 Manes.01G135100 Manes.06G125600 Manes.01G244300 Manes.05G089800 Manes.17G077600 Manes.08G057600 Manes.18G080800 Manes.09G169700 Manes.07G066200 Manes.07G010000 Manes.12G113600 Manes.15G080800
Manes.09G068100 Manes.01G217100 Manes.06G055700 Manes.03G184400 Manes.02G217700 Manes.16G014500 Manes.03G018900 Manes.17G067100 Manes.15G057000 Manes.16G023400 Manes.01G113200 Manes.03G115000 Manes.10G050000 Manes.13G000500 Manes.01G183600 Manes.S072000 Manes.05G176300 Manes.12G062900 Manes.07G044200 Manes.08G064900 Manes.01G199500 Manes.02G217000 Manes.15G099000 Manes.11G076100 Manes.12G159300
Manes.03G041000 Manes.04G074200 Manes.06G143500 Manes.15G094600 Manes.03G119500 Manes.08G108500 Manes.09G186600 Manes.04G122100 Manes.03G012400 Manes.11G028700 Manes.15G091400 Manes.17G123200 Manes.14G072800 Manes.11G158100 Manes.14G017000 Manes.09G119100 Manes.09G075200 Manes.14G004400 Manes.09G048500 Manes.12G152100 Manes.05G088500 Manes.03G019100 Manes.08G128300 Manes.14G039500 Manes.S054400
